Nucleotide Metabolism in Microbispora rosea ATCC 12950
Subsystem of EMBL GEMs Microbispora rosea ATCC 12950, a genome-scale metabolic model of Microbispora rosea ATCC 12950. It holds 3 reactions and 4 genes.
The model file names no subsystems; reactions are grouped by the subsystem or pathway that their identifiers have in BiGG, VMH, KEGG or MetaCyc, so a group may be only a fragment of its pathway.

- AMP + Inorganic triphosphate <-> ADP + Diphosphate in the cytosol. Adenylate kinase (Inorganic triphosphate) (EC 2.7.4.3), encoded by ACIBK1_RS21835 [WP_030508341_1].
- ATP + Ammonium + UTP -> ADP + CTP + 2 H+ + Phosphate in the cytosol. CTP synthase  NH3 (EC 6.3.4.2), encoded by pyrG [WP_030510035_1] or WP_083744245.1.
- H+ + H2O + 5-Methylcytosine <-> Ammonium + Thymine in the cytosol. 5-Methylcytosine aminohydrolase (EC 3.5.4.1), encoded by WP_076439937.1.